Peptidoglycan biosynthesis in Brevundimonas viscosa

Class: Cell wall biogenesis. Proteins placed by automatic annotation (unreviewed entries).

Member: D-alanine--D-alanine ligase (EC 6.3.2.4). Genes: ddl (SAMN05192570_1615, A0A1I6QAQ8)
  2 D-alanine + ATP = D-alanyl-D-alanine + ADP + phosphate + H(+) [RHEA:11224]
Member: UDP-N-acetylmuramate dehydrogenase (EC 1.3.1.98). Genes: murB (SAMN05192570_1616, A0A1I6QB49)
  UDP-N-acetyl-alpha-D-muramate + NADP(+) = UDP-N-acetyl-3-O-(1-carboxyvinyl)-alpha-D-glucosamine + NADPH + H(+) [RHEA:12248]
Member: glutamate racemase (EC 5.1.1.3). Genes: murI (SAMN05192570_0891, A0A1I6P706)
  L-glutamate = D-glutamate [RHEA:12813]
Member: UDP-N-acetylmuramoyl-L-alanine--D-glutamate ligase (EC 6.3.2.9). Genes: murD (SAMN05192570_1673, A0A1I6QCJ7)
  UDP-N-acetyl-alpha-D-muramoyl-L-alanine + D-glutamate + ATP = UDP-N-acetyl-alpha-D-muramoyl-L-alanyl-D-glutamate + ADP + phosphate + H(+) [RHEA:16429]
Member: UDP-N-acetylglucosamine 1-carboxyvinyltransferase (EC 2.5.1.7). Genes: murA (SAMN05192570_0030, A0A1I6TGD9)
  phosphoenolpyruvate + UDP-N-acetyl-alpha-D-glucosamine = UDP-N-acetyl-3-O-(1-carboxyvinyl)-alpha-D-glucosamine + phosphate [RHEA:18681]
Member: UDP-N-acetylmuramate--L-alanine ligase (EC 6.3.2.8). Genes: murC (SAMN05192570_1617, A0A1I6QAS9)
  UDP-N-acetyl-alpha-D-muramate + L-alanine + ATP = UDP-N-acetyl-alpha-D-muramoyl-L-alanine + ADP + phosphate + H(+) [RHEA:23372]
Member: UDP-N-acetylmuramoyl-L-alanyl-D-glutamate--2,6-diaminopimelate ligase (EC 6.3.2.13). Genes: murE (SAMN05192570_1676, A0A1I6QCX3)
  UDP-N-acetyl-alpha-D-muramoyl-L-alanyl-D-glutamate + meso-2,6-diaminopimelate + ATP = UDP-N-acetyl-alpha-D-muramoyl-L-alanyl-gamma-D-glutamyl-meso-2,6-diaminopimelate + ADP + phosphate + H(+) [RHEA:23676]
Member: peptidoglycan glycosyltransferase (EC 2.4.99.28). Genes: SAMN05192570_0559 (A0A1I6NVE9), mrdB (SAMN05192570_2182, A0A1I6S587), SAMN05192570_2221 (A0A1I6S6S2), mtgA (SAMN05192570_2958, A0A1I6T4T6)
  [GlcNAc-(1->4)-Mur2Ac(oyl-L-Ala-gamma-D-Glu-L-Lys-D-Ala-D-Ala)](n)-di-trans,octa-cis-undecaprenyl diphosphate + beta-D-GlcNAc-(1->4)-Mur2Ac(oyl-L-Ala-gamma-D-Glu-L-Lys-D-Ala-D-Ala)-di-trans,octa-cis-undecaprenyl diphosphate = [GlcNAc-(1->4)-Mur2Ac(oyl-L-Ala-gamma-D-Glu-L-Lys-D-Ala-D-Ala)](n+1)-di-trans,octa-cis-undecaprenyl diphosphate + di-trans,octa-cis-undecaprenyl diphosphate + H(+) [RHEA:23708]
Member: UDP-N-acetylmuramoyl-tripeptide--D-alanyl-D-alanine ligase (EC 6.3.2.10). Genes: murF (SAMN05192570_1675, A0A1I6QCZ2)
  D-alanyl-D-alanine + UDP-N-acetyl-alpha-D-muramoyl-L-alanyl-gamma-D-glutamyl-meso-2,6-diaminopimelate + ATP = UDP-N-acetyl-alpha-D-muramoyl-L-alanyl-gamma-D-glutamyl-meso-2,6-diaminopimeloyl-D-alanyl-D-alanine + ADP + phosphate + H(+) [RHEA:28374]
Member: phospho-N-acetylmuramoyl-pentapeptide-transferase (EC 2.7.8.13). Genes: mraY (SAMN05192570_1674, A0A1I6QCY2)
  UDP-N-acetyl-alpha-D-muramoyl-L-alanyl-gamma-D-glutamyl-meso-2,6-diaminopimeloyl-D-alanyl-D-alanine + di-trans,octa-cis-undecaprenyl phosphate = di-trans,octa-cis-undecaprenyl diphospho-N-acetyl-alpha-D-muramoyl-L-alanyl-D-glutamyl-meso-2,6-diaminopimeloyl-D-alanyl-D-alanine + UMP [RHEA:28386]
Member: undecaprenyldiphospho-muramoylpentapeptide beta-N-acetylglucosaminyltransferase (EC 2.4.1.227). Genes: murG (SAMN05192570_1671, A0A1I6QCD2)
  di-trans,octa-cis-undecaprenyl diphospho-N-acetyl-alpha-D-muramoyl-L-alanyl-D-glutamyl-meso-2,6-diaminopimeloyl-D-alanyl-D-alanine + UDP-N-acetyl-alpha-D-glucosamine = di-trans,octa-cis-undecaprenyl diphospho-[N-acetyl-alpha-D-glucosaminyl-(1->4)]-N-acetyl-alpha-D-muramoyl-L-alanyl-D-glutamyl-meso-2,6-diaminopimeloyl-D-alanyl-D-alanine + UDP + H(+) [RHEA:31227]
Other members. Genes: murJ (SAMN05192570_0699, A0A1I6NZU2), SAMN05192570_1968 (A0A1I6RWU4), SAMN05192570_2702 (A0A1I6SUZ0)
